Organism: Cannabis sativa

Inferred computationally, by protein orthology, from the curated rice pathway; names of forms and residue numbers follow that pathway's proteins.

Steps in order:

Reaction 1: Activation of E2F:DP complex
Equation: DP:E2F:RBR → DP:E2F + phospho-novel_gene_561_5bd9a17a
Location: nucleoplasm
Enzyme or catalyst: Phospho-CDKA:CycD, cyclin-dependent protein serine/threonine kinase activity (EC 2.7.11.22)
Where:
  DP:E2F:RBR = complex of Homologues of DP transcription factor, Homologues of E2F1, novel_gene_561_5bd9a17a
  Homologues of DP transcription factor = any of LOC115705950, evm.TU.02.2109
  Homologues of E2F1 = any of LOC115719558, evm.TU.10.225
  DP:E2F = complex of Homologues of DP transcription factor, Homologues of E2F1
  phospho-novel_gene_561_5bd9a17a: with phosphorylated residue
  Phospho-CDKA:CycD = complex of CycD, Homologues of Phospho-CDKA-1
  CycD = any of evm.TU.04.154, Homologues of CycD3-2, Homologues of CycD4-1
  Homologues of CycD3-2 = any of evm.TU.01.278, evm.TU.01.87, LOC115702731, evm.TU.01.1695
  Homologues of CycD4-1 = any of LOC115714274, LOC115711305
  Homologues of Phospho-CDKA-1 = any of phospho-evm.TU.04.1006 (LOC115714220), phospho-evm.TU.01.1335 (LOC115708347)
  phospho-evm.TU.04.1006 (LOC115714220): with phosphorylated residue
  phospho-evm.TU.01.1335 (LOC115708347): with phosphorylated residue

Participating genes (sub-pathways included) (35): LOC115698840, LOC115698878, LOC115702731, LOC115705950, LOC115708347, LOC115711305, LOC115713037, LOC115714220, LOC115714274, LOC115715154, LOC115718518, LOC115719558, LOC115725654, MCM7, evm.TU.01.1695, evm.TU.01.2736, evm.TU.01.278, evm.TU.01.542, evm.TU.01.87, evm.TU.02.2109, evm.TU.02.2382, evm.TU.03.1337, evm.TU.04.154, evm.TU.04.2223, evm.TU.04.2241, evm.TU.04.358, evm.TU.05.1800, evm.TU.06.1151, evm.TU.08.161, evm.TU.09.1541, evm.TU.09.1672, evm.TU.10.225, evm.TU.10.406, novel_gene_1886_5bd9a17a, novel_gene_561_5bd9a17a

Pathway: G1/S transition
Plant Reactome R-CSC-9640887

Part of: Mitosis
Sub-pathways:
- Assembly of pre-replication complex (followed by: Activation of pre-replication complex)
- Activation of pre-replication complex